Taurine and hypotaurine metabolism in unclassified Veillonellaceae (metagenomic species pangenome msp_0406)
Subsystem of Gut microbiome atlas model msp_0406, a genome-scale metabolic model of unclassified Veillonellaceae (metagenomic species pangenome msp_0406). It holds 4 reactions.
The model file names no subsystems; reactions are grouped by the subsystem or pathway that their identifiers have in BiGG, VMH, KEGG or MetaCyc, so a group may be only a fragment of its pathway.

1. Acetyl-CoA:orthophosphate acetyltransferase, EC 2.3.1.8
   Phosphate + Acetyl-CoA + H+ <-> CoA + Acetylphosphate  (cytosol)

2. ATP:acetate phosphotransferase, EC 2.7.2.1, 2.7.2.15
   ADP + Acetylphosphate -> ATP + Acetate + H+  (cytosol)

3. rxn01758
   H2O + NAD + 3-Sulfinoalanine -> NADH + H+ + L-Cysteate  (cytosol)

4. (5-Glutamyl)-peptide:amino-acid 5-glutamyltransferase, EC 2.3.2.2
   H+ + Taurine + (5-L-Glutamyl)-peptide <-> 5-Glutamyl-taurine + Peptide  (cytosol)